IMP biosynthesis via salvage pathway in Diploscapter pachys

Class: Purine metabolism. Proteins placed by automatic annotation (unreviewed entries).

Sub-pathway: IMP from AMP
Step 1 of 1: AMP deaminase (EC 3.5.4.6). Genes: WR25_11452 (A0A2A2J6A1)
  AMP + H2O + H(+) = IMP + NH4(+) [RHEA:14777]

Sub-pathway: IMP from hypoxanthine
Step 1 of 1: hypoxanthine phosphoribosyltransferase (EC 2.4.2.8). Genes: WR25_09307 (A0A2A2L4W3)
  IMP + diphosphate = hypoxanthine + 5-phospho-alpha-D-ribose 1-diphosphate [RHEA:17973]

Not placed at a step:
Other members. Genes: WR25_14959 (A0A2A2LS77)
